# Cell cycle organisation > mitosis and meiosis > sister chromatid separation > meiosis II spindle orientation > regulatory protein (PS1)

Organism: Marchantia polymorpha
Source: MapMan bin assignment (PLAZA 5.0)

Genes assigned to this bin (1):
- Mapoly0005s0164

Identifier: 13.3.4.6.2
Parent bin: Cell cycle organisation > mitosis and meiosis > sister chromatid separation > meiosis II spindle orientation
